Sulfur relay system - Acinetobacter nosocomialis
KEGG pathway ano04122
Organism: Acinetobacter nosocomialis (Prokaryotes > Bacteria > other Gammaproteobacteria > Acinetobacter)
Derived from the reference map by orthology, which does not show that the pathway is active here.
Class: Genetic Information Processing > Folding, sorting and degradation

[Interactions and regulation (reference wiring, genes placed by orthology)]
RR32_09830 [iscS] activates RR32_00500 [TST].
RR32_09830 [iscS] activates RR32_06315 [tusA]/RR32_16185 [tusA].
RR32_06315 [tusA]/RR32_16185 [tusA] activates RR32_07865 [tusD].
RR32_07865 [tusD] activates RR32_07850 [tusE].
RR32_07850 [tusE] activates mnmA by binding.
RR32_09830 [iscS] activates RR32_07120 [moeB].

[Genes]
RR32_09830: cysteine desulfurase [K04487; EC 2.8.1.7]
RR32_00500: thiosulfate sulfurtransferase [K01011; EC 2.8.1.1, 2.8.1.2]
RR32_06315: oxidoreductase [K04085; EC 2.8.1.-]
RR32_16185: SirA-like protein [K04085; EC 2.8.1.-]
RR32_07865: sulfur oxidoreductase [K07235; EC 2.8.1.-]
RR32_07850: sulfite reductase [K11179; EC 2.8.1.-]
mnmA (RR32_05435): tRNA 2-thiouridylase [K00566; EC 2.8.1.13]
RR32_07820: molybdenum cofactor biosynthesis protein MoaE [K03635; EC 2.8.1.12]
RR32_07810: molybdenum cofactor biosynthesis protein MoeA [K03639; EC 4.1.99.22]
RR32_07120: molybdopterin biosynthesis protein [K21029; EC 2.7.7.80]
RR32_06300: thiamine biosynthesis protein ThiF [K03154]
